A KEGG organism pathway
Organism: Lacticaseibacillus huelsenbergensis (Prokaryotes > Bacteria > Bacilli > Lacticaseibacillus)
The steps and any description are KEGG's general ones. This genome's genes are matched to them by orthology.
Only part of this genome's gene assignments is listed here.

Reactions:
- 3-Oxopalmitoyl-CoA <=> Tetradecanoyl-CoA + Acetyl-CoA. Tetradecanoyl-CoA + Acetyl-CoA <=> CoA + 3-Oxopalmitoyl-CoA (R03991, EC 2.3.1.16). Catalysed by acetyl-CoA acyltransferase: LHUE1_000621.
- 3-Oxotetradecanoyl-CoA <=> Lauroyl-CoA + Acetyl-CoA. Lauroyl-CoA + Acetyl-CoA <=> CoA + 3-Oxotetradecanoyl-CoA (R03858, EC 2.3.1.16). Catalysed by acetyl-CoA acyltransferase: LHUE1_000621.
- 3-Oxododecanoyl-CoA <=> Decanoyl-CoA + Acetyl-CoA. Decanoyl-CoA + Acetyl-CoA <=> CoA + 3-Oxododecanoyl-CoA (R04742, EC 2.3.1.16). Catalysed by acetyl-CoA acyltransferase: LHUE1_000621.
- 3-Oxodecanoyl-CoA <=> Octanoyl-CoA + Acetyl-CoA. Octanoyl-CoA + Acetyl-CoA <=> CoA + 3-Oxodecanoyl-CoA (R03778, EC 2.3.1.16). Catalysed by acetyl-CoA acyltransferase: LHUE1_000621.
- 3-Oxooctanoyl-CoA <=> Hexanoyl-CoA + Acetyl-CoA. Hexanoyl-CoA + Acetyl-CoA <=> CoA + 3-Oxooctanoyl-CoA (R04747, EC 2.3.1.16). Catalysed by acetyl-CoA acyltransferase: LHUE1_000621.
- 3-Oxohexanoyl-CoA <=> Butanoyl-CoA + Acetyl-CoA. Acetyl-CoA + Butanoyl-CoA <=> CoA + 3-Oxohexanoyl-CoA (R01177, EC 2.3.1.16, 2.3.1.9). Catalysed by acetyl-CoA C-acetyltransferase: LHUE1_002815; acetyl-CoA acyltransferase: LHUE1_000621.
- Acetoacetyl-CoA <=> Acetyl-CoA. 2 Acetyl-CoA <=> CoA + Acetoacetyl-CoA (R00238, EC 2.3.1.16, 2.3.1.9). Catalysed by acetyl-CoA C-acetyltransferase: LHUE1_002815; acetyl-CoA acyltransferase: LHUE1_000621.
- Primary alcohol <=> Aldehyde. Primary alcohol + NAD+ <=> Aldehyde + NADH + H+ (R00623, EC 1.1.1.1). Catalysed by acetaldehyde dehydrogenase / alcohol dehydrogenase: adhE (LHUE1_001835).

The pathway described above: Fatty acid degradation - Lacticaseibacillus huelsenbergensis
KEGG pathway lhn00071
Class: Metabolism > Lipid metabolism
